# Photosynthesis > photorespiration > aminotransferase activities > serine-glyoxylate transaminase

Organism: Vanilla planifolia
Source: MapMan bin assignment (PLAZA 5.0)

Genes assigned to this bin (1):
- HPP92_001014

Identifier: 1.3.3.2
Parent bin: Photosynthesis > photorespiration > aminotransferase activities
